L-tryptophan biosynthesis in Opitutus terrae PB90-1

Class: Amino-acid biosynthesis. Proteins placed by automatic annotation (unreviewed entries).

Sub-pathway: L-tryptophan from chorismate
Step 1 of 5: anthranilate synthase (EC 4.1.3.27). Genes: trpE (Oter_3368, B1ZU79)
  chorismate + L-glutamine = anthranilate + pyruvate + L-glutamate + H(+) [RHEA:21732]
Step 2 of 5: anthranilate phosphoribosyltransferase (EC 2.4.2.18). Genes: trpD (Oter_3597, B1ZWC2)
  N-(5-phospho-beta-D-ribosyl)anthranilate + diphosphate = 5-phospho-alpha-D-ribose 1-diphosphate + anthranilate [RHEA:11768]
Step 3 of 5: phosphoribosylanthranilate isomerase (EC 5.3.1.24). Genes: trpF (Oter_3474, B1ZV84)
  N-(5-phospho-beta-D-ribosyl)anthranilate = 1-(2-carboxyphenylamino)-1-deoxy-D-ribulose 5-phosphate [RHEA:21540]
Step 5 of 5: tryptophan synthase (EC 4.2.1.20). Genes: trpB (Oter_2688, B1ZUZ9), trpB (Oter_0816, B1ZVK7)
  (1S,2R)-1-C-(indol-3-yl)glycerol 3-phosphate + L-serine = D-glyceraldehyde 3-phosphate + L-tryptophan + H2O [RHEA:10532]
